Nicotinate and nicotinamide metabolism - Microcebus murinus (gray mouse lemur)
KEGG pathway mmur00760
Organism: Microcebus murinus (gray mouse lemur) (Eukaryotes > Animals > Mammals > Primates)
Derived from the reference map by orthology, which does not show that the pathway is active here.
Class: Metabolism > Metabolism of cofactors and vitamins

[NAD biosynthesis, aspartate => quinolinate => NAD (module M00115, partly present)]
Step 1: L-Aspartate => Iminoaspartate. L-Aspartate + NAD+ <=> Iminoaspartate + NADH + H+ (R07410, EC 1.4.1.21). Catalysed by aspartate dehydrogenase: ASPDH (105865549). Alternatively: L-Aspartate + NADP+ <=> Iminoaspartate + NADPH + H+ (R07407, EC 1.4.1.21). Catalysed by aspartate dehydrogenase: ASPDH.
Step 2: Iminoaspartate => Quinolinate. Reaction R04292. No gene is listed for this step.
Step 3: Quinolinate => Nicotinate D-ribonucleotide. Nicotinate D-ribonucleotide + Diphosphate + CO2 <=> Quinolinate + 5-Phospho-alpha-D-ribose 1-diphosphate (R03348, EC 2.4.2.19). Catalysed by nicotinate-nucleotide pyrophosphorylase (carboxylating): QPRT (105871093).
Step 4: Nicotinate D-ribonucleotide <=> Deamino-NAD+. ATP + Nicotinate D-ribonucleotide <=> Diphosphate + Deamino-NAD+ (R03005, EC 2.7.7.1, 2.7.7.18). Catalysed by nicotinamide mononucleotide adenylyltransferase: NMNAT2 (105855097), NMNAT3 (105870031), 105880684, NMNAT1 (105886061).
Step 5: Deamino-NAD+ => NAD+. ATP + Deamino-NAD+ + L-Glutamine + H2O <=> AMP + Diphosphate + NAD+ + L-Glutamate (R00257, EC 6.3.5.1). Catalysed by NAD+ synthase (glutamine-hydrolysing): NADSYN1 (105867500).

[Further reactions]
- Nicotinate D-ribonucleotide <=> Nicotinate. Nicotinate D-ribonucleotide + Diphosphate + ADP + Orthophosphate <=> Nicotinate + 5-Phospho-alpha-D-ribose 1-diphosphate + ATP + H2O + H+ (R01724, EC 6.3.4.21). Catalysed by nicotinate phosphoribosyltransferase: NAPRT (105864787).
- Nicotinate D-ribonucleotide => Nicotinate D-ribonucleoside. Nicotinate D-ribonucleotide + H2O <=> Nicotinate D-ribonucleoside + Orthophosphate (R03346, EC 3.1.3.5). Catalysed by 5'-nucleotidase: NT5DC4 (105859160), NT5M (105861986), NT5C1B (105868055), NT5C2 (105874439), NT5C (105878925), NT5C1A (105879538), 105882007; 5'-nucleotidase: NT5E (105862229).
- Nicotinate D-ribonucleoside <=> Nicotinate. Nicotinate D-ribonucleoside + Orthophosphate <=> Nicotinate + alpha-D-Ribose 1-phosphate + H+ (R02295, EC 2.4.2.1). Catalysed by purine-nucleoside phosphorylase: PNP (105864762).
- Nicotinate D-ribonucleoside => Nicotinate D-ribonucleotide. Nicotinate D-ribonucleotide + ADP <=> Nicotinate D-ribonucleoside + ATP (R03347, EC 2.7.1.173). Catalysed by nicotinamide/nicotinate riboside kinase: NMRK1 (105868708), NMRK2 (105873945).
- Deamino-NAD+ => Nicotinate D-ribonucleotide. Deamino-NAD+ + H2O <=> AMP + Nicotinate D-ribonucleotide (R03004, EC 3.6.1.22, 3.6.1.9). Catalysed by ectonucleotide pyrophosphatase/phosphodiesterase family member 1/3: ENPP3 (105855552), ENPP1 (105855554); NAD+ diphosphatase: NUDT12 (105854783), NUDT13 (105870156).
- NAD+ => Nicotinamide. NAD+ + H2O <=> Nicotinamide + ADP-ribose (R00102, EC 3.2.2.6). Catalysed by ADP-ribosyl cyclase 1: CD38 (105856078); ADP-ribosyl cyclase 2: BST1 (105856080); NAD(+) hydrolase SARM1: SARM1 (105857931).
- Nicotinamide => 1-Methylnicotinamide. S-Adenosyl-L-methionine + Nicotinamide + H+ <=> S-Adenosyl-L-homocysteine + 1-Methylnicotinamide (R01269, EC 2.1.1.1). Catalysed by nicotinamide N-methyltransferase: NNMT (105862036).
- 1-Methylnicotinamide => N1-Methyl-4-pyridone-5-carboxamide. 1-Methylnicotinamide + Oxygen + H2O <=> N1-Methyl-4-pyridone-5-carboxamide + Hydrogen peroxide + H+ (R04085, EC 1.2.3.1). Catalysed by aldehyde oxidase: 105856978, 105856979, AOX1 (105856981).
- 1-Methylnicotinamide => N1-Methyl-2-pyridone-5-carboxamide. 1-Methylnicotinamide + Oxygen + H2O <=> N1-Methyl-2-pyridone-5-carboxamide + Hydrogen peroxide + H+ (R08408, EC 1.2.3.1). Catalysed by aldehyde oxidase: 105856978, 105856979, AOX1.
- NAD+ => Nicotinamide D-ribonucleotide. NAD+ + H2O <=> AMP + Nicotinamide D-ribonucleotide (R00103, EC 3.6.1.22, 3.6.1.9). Catalysed by ectonucleotide pyrophosphatase/phosphodiesterase family member 1/3: ENPP3, ENPP1; NAD+ diphosphatase: NUDT12, NUDT13.
- Nicotinamide D-ribonucleotide <=> NAD+. ATP + Nicotinamide D-ribonucleotide <=> Diphosphate + NAD+ (R00137, EC 2.7.7.1, 2.7.7.18). Catalysed by nicotinamide mononucleotide adenylyltransferase: NMNAT2, NMNAT3, 105880684, NMNAT1.
- NAD+ => NADP+. ATP + NAD+ <=> ADP + NADP+ (R00104, EC 2.7.1.23). Catalysed by NAD+ kinase: NADK2 (105855458), NADK (105877659).
- NADP+ => Nicotinamide. NADP+ + Nicotinate <=> Nicotinamide + Nicotinic acid adenine dinucleotide phosphate (R00119, EC 2.4.99.20). Catalysed by ADP-ribosyl cyclase 1: CD38; ADP-ribosyl cyclase 2: BST1.
- NAD+ => Nicotinamide. NAD+ + Histone N6-acetyl-L-lysine + H2O <=> Nicotinamide + Histone-L-lysine + O-Acetyl-ADP-ribose + H+ (R10633, EC 2.3.1.286). Catalysed by NAD-dependent protein deacetylase sirtuin 1: SIRT1 (105870235); NAD-dependent protein deacetylase sirtuin 2: SIRT2 (105876806); NAD-dependent protein deacetylase sirtuin 3: SIRT3 (105874078); NAD-dependent protein deacetylase/lipoamidase sirtuin 4: SIRT4 (105866871); NAD-dependent protein deacetylase sirtuin 5: SIRT5 (105865165); NAD-dependent protein deacetylase sirtuin 6: SIRT6 (105873935); NAD-dependent protein deacetylase sirtuin 7: SIRT7 (105884945).
- NAD+ => Nicotinamide. NAD+ + Protein N6-acetyl-L-lysine + H2O <=> Nicotinamide + Protein lysine + O-Acetyl-ADP-ribose + H+ (R10634, EC 2.3.1.286). Catalysed by NAD-dependent protein deacetylase sirtuin 1: SIRT1; NAD-dependent protein deacetylase sirtuin 2: SIRT2; NAD-dependent protein deacetylase sirtuin 3: SIRT3; NAD-dependent protein deacetylase/lipoamidase sirtuin 4: SIRT4; NAD-dependent protein deacetylase sirtuin 5: SIRT5; NAD-dependent protein deacetylase sirtuin 6: SIRT6; NAD-dependent protein deacetylase sirtuin 7: SIRT7.
- NAD+ <=> NADP+. NADPH + NAD+ + H+ <=> NADP+ + NADH + H+ (R13176, EC 7.1.1.1). Catalysed by proton-translocating NAD(P)+ transhydrogenase: NNT (105857777).
- Nicotinamide D-ribonucleotide <=> Nicotinamide. Nicotinamide D-ribonucleotide + Diphosphate <=> Nicotinamide + 5-Phospho-alpha-D-ribose 1-diphosphate (R01271, EC 2.4.2.12). Catalysed by nicotinamide phosphoribosyltransferase: NAMPT (105861114).
- Nicotinamide D-ribonucleotide => Nicotinamide-beta-riboside. Nicotinamide D-ribonucleotide + H2O <=> Nicotinamide-beta-riboside + Orthophosphate (R02323, EC 3.1.3.5). Catalysed by 5'-nucleotidase: NT5DC4, NT5M, NT5C1B, NT5C2, NT5C, NT5C1A, 105882007; 5'-nucleotidase: NT5E.
- Nicotinamide-beta-riboside <=> Nicotinamide. Nicotinamide-beta-riboside + Orthophosphate <=> Nicotinamide + alpha-D-Ribose 1-phosphate (R02294, EC 2.4.2.1). Catalysed by purine-nucleoside phosphorylase: PNP.
- Nicotinamide-beta-riboside => Nicotinamide D-ribonucleotide. ATP + Nicotinamide-beta-riboside <=> ADP + Nicotinamide D-ribonucleotide (R02324, EC 2.7.1.22). Catalysed by nicotinamide/nicotinate riboside kinase: NMRK1, NMRK2.

[Compounds on the reference map, across all species]
NAD+; NADP+; Pyruvate; Succinate; L-Aspartate; Glycerone phosphate; Fumarate; Nicotinamide; Propanoate; Succinate semialdehyde; Nicotinate; 4-Aminobutanoate; Nicotinamide D-ribonucleotide; Nicotine; Deamino-NAD+; 2,3-Dimethylmaleate; 6-Hydroxynicotinate; (S)-6-Hydroxynicotine; 2,5-Dihydroxypyridine; Nicotinate D-ribonucleotide; 6-Hydroxypseudooxynicotine; Maleic acid; Maleamate; Methylitaconate; 1-Methylnicotinamide; 2-Methyleneglutarate; (R)-6-Hydroxynicotine; 2,6-Dihydroxypyridine; Nicotinamide-beta-riboside; 2,3,6-Trihydroxypyridine; (2R,3S)-2,3-Dimethylmalate; Quinolinate; 6-Oxo-1,4,5,6-tetrahydronicotinate; Nicotinurate; Iminoaspartate; Nicotinate D-ribonucleoside; N1-Methyl-2-pyridone-5-carboxamide; N1-Methyl-4-pyridone-5-carboxamide; 1-Methylpyrrolinium; 2,6-Dihydroxynicotinate; 2,6-Dihydroxypseudooxynicotine; 4-Methylaminobutyrate; 2,6-Dihydroxy-N-methylmyosmine; Blue pigment; 2-Formylglutarate; (R)-Nicotine; (S)-2-(Hydroxymethyl)glutarate; N-Formylmaleamic acid; 4-Oxo-1-(3-pyridyl)-1-butanone; 3-Succinoylpyridine; 6-Hydroxy-3-succinoylpyridine; Pseudooxynicotine; 3,3'-Bipyridine-2,2',5,5',6,6'-hexol; 5-(N-Methyl-4,5-dihydro-1H-pyrrol-2-yl)pyridin-2-ol; N-Methylmyosmine

[Modules complete in this genome]
- NAD biosynthesis, tryptophan => quinolinate => NAD (M00912)

[Related pathways]
- Citrate cycle (TCA cycle); Alanine, aspartate and glutamate metabolism; Tryptophan metabolism; Pyruvate metabolism
